Organism: Oryza sativa ssp. japonica
Source: MapMan bin assignment (PLAZA 5.0)

Transcription factor (3):
- LOC4327518 (WRKY transcription factor WRKY24-like)
- LOC4338474 (probable WRKY transcription factor 26)
- LOC4339092 (WRKY transcription factor WRKY24)

Protein (4):
LOC136356687, OsVQ31, LOC4327561, LOC9272551

MapMan bin: External stimuli response > pathogen > defense mechanisms > WRKY33-dependent plant immunity
Identifier: 26.9.3.3
Parent bin: External stimuli response > pathogen > defense mechanisms
Child terms with annotated genes: External stimuli response > pathogen > defense mechanisms > WRKY33-dependent plant immunity > transcription factor (WRKY33) (3); External stimuli response > pathogen > defense mechanisms > WRKY33-dependent plant immunity > WRKY33-activating protein (SIB) (4)
